Organism: Aquilegia oxysepala
Source: MapMan bin assignment (PLAZA 5.0)

Component (1):
Aqoxy2G02750

Positioning component (2):
Aqoxy5G00841, Aqoxy5G01312

MapMan bin: Protein biosynthesis > translation initiation > eIF2A-eIF5B initiator tRNA carrier complex
Identifier: 17.4.3
Parent bin: Protein biosynthesis > translation initiation
Child terms with annotated genes: Protein biosynthesis > translation initiation > eIF2A-eIF5B initiator tRNA carrier complex > component eIF2A (1); Protein biosynthesis > translation initiation > eIF2A-eIF5B initiator tRNA carrier complex > Met-tRNA positioning component eIF5B (2)
